HSFA7/ HSFA6B-regulatory network-induced by drought and ABA.

Organism: Arachis hypogaea
Source: Plant Reactome R-AHY-9623703

Inferred computationally, by protein orthology, from the curated rice pathway; names of forms and residue numbers follow that pathway's proteins.

Part of: Response to Drought
Contains the pathways:
- Abscisic acid (ABA) mediated signaling

Participating genes (sub-pathways included) (29): LOC112696854, LOC112702477, LOC112706347, LOC112714313, LOC112715520, LOC112720432, LOC112723663, LOC112733635, LOC112734920, LOC112738297, LOC112748756, LOC112765252, LOC112766403, LOC112779146, LOC112782779, LOC112783196, LOC112785360, LOC112790473, LOC112791587, LOC112803402, arahy.Tifrunner.gnm2.ann2.Ah01g002300, arahy.Tifrunner.gnm2.ann2.Ah07g176600, arahy.Tifrunner.gnm2.ann2.Ah07g323700, arahy.Tifrunner.gnm2.ann2.Ah08g271100, arahy.Tifrunner.gnm2.ann2.Ah10g424000, arahy.Tifrunner.gnm2.ann2.Ah11g220800, arahy.Tifrunner.gnm2.ann2.Ah17g118200, arahy.Tifrunner.gnm2.ann2.Ah18g211100, arahy.Tifrunner.gnm2.ann2.Ah18g346700